External stimuli response > symbiont
Malus domestica, MapMan bin assignment (PLAZA 5.0)

Identifier: 26.10
Parent bin: External stimuli response
Child terms with annotated genes: External stimuli response > symbiont > symbiosis signalling pathway (43); External stimuli response > symbiont > arbuscule branching (12); External stimuli response > symbiont > lipid biosynthesis (6); External stimuli response > symbiont > solute transport (6)

External stimuli response > symbiont > symbiosis signalling pathway (43):
MD00G1002000, MD00G1064100, MD00G1118900, MD00G1171500, MD01G1044500, MD02G1056600, MD02G1156000, MD02G1156500, MD03G1004500, MD04G1116200, MD06G1009200, MD06G1009300, MD06G1015600, MD06G1111900, MD06G1125700, MD06G1177700, MD06G1208700, MD07G1053900, MD08G1167600, MD08G1240900, MD09G1036300, MD09G1056000, MD09G1183000, MD11G1005200, MD11G1069400,
MD12G1004600, MD12G1008200, MD12G1131800, MD13G1204000, MD13G1252600, MD14G1003100, MD14G1005600, MD14G1133200, MD14G1184300, MD14G1219100, MD15G1011400, MD15G1191200, MD15G1353200, MD16G1206000, MD16G1256800, MD16G1285500, MD17G1037900, MD17G1053600

External stimuli response > symbiont > arbuscule branching (12):
MD03G1293700 MD05G1229500 MD06G1148900 MD09G1007200 MD09G1047600 MD09G1047800 MD13G1078300 MD13G1108700 MD13G1155800 MD13G1155900 MD14G1162800 MD17G1011100

External stimuli response > symbiont > lipid biosynthesis (6):
- MD13G1082600
- MD09G1043100
- MD16G1081700
- MD16G1034900
- MD17G1044600
- MD13G1032900

External stimuli response > symbiont > solute transport (6):
- MD07G1284400
- MD15G1306900
- MD06G1228700
- MD01G1214700
- MD14G1237900
- MD01G1044600
